One subsystem of EMBL GEMs Litoreibacter arenae DSM 19593, a genome-scale metabolic model of Litoreibacter arenae DSM 19593: 9 reactions and 9 genes.
The model file names no subsystems; reactions are grouped by the subsystem or pathway that their identifiers have in BiGG, VMH, KEGG or MetaCyc, so a group may be only a fragment of its pathway.

reaction | equation | compartment | EC | gene rule | PMID
Acetyl-CoA synthetase | Acetate + ATP + Coenzyme A -> Acetyl-CoA + AMP + Diphosphate | cytosol | 6.2.1.1 | WP_051153610.1 | -
Phosphotransacetylase | Acetyl-CoA + Phosphate <-> Acetyl phosphate + Coenzyme A | cytosol | 2.3.1.8 | WP_021101246.1 | -
Aldose reductase (acetol) | Acetol + H+ + Nicotinamide adenine dinucleotide phosphate - reduced -> (S)-Propane-1,2-diol + Nicotinamide adenine dinucleotide phosphate | cytosol | - | - | -
Lactate racemase | L-Lactate <-> D-Lactate | cytosol | 5.1.2.1 | - | -
D-Lactaldehyde NAD+ oxidoreductase (glutathione-formylating) | Reduced glutathione + D-Lactaldehyde + Nicotinamide adenine dinucleotide <-> H+ + (R)-S-Lactoylglutathione + Nicotinamide adenine dinucleotide - reduced | cytosol | - | WP_021102764.1 | -
Oxaloacetate decarboxylase | H+ + Oxaloacetate -> CO2 + Pyruvate | cytosol | 4.1.1.3 | WP_021100332.1 | -
Pyruvate decarboxylase | H+ + Pyruvate -> Acetaldehyde + CO2 | cytosol | 4.1.1.1 | WP_021101181.1 | -
Alcohol dehydrogenase  reverse rxn  acetaldehyde   ethanol | Acetaldehyde + H+ + Nicotinamide adenine dinucleotide - reduced -> Ethanol + Nicotinamide adenine dinucleotide | cytosol | 1.1.1.71 | WP_021100545.1 or WP_021102650.1 or WP_040818112.1 | -
Alcohol dehydrogenase (ethanol) | Ethanol + Nicotinamide adenine dinucleotide <-> Acetaldehyde + H+ + Nicotinamide adenine dinucleotide - reduced | cytosol | 1.1.1.71 | WP_021100545.1 or WP_021100993.1 or WP_021102650.1 or WP_021102764.1 or WP_040818112.1 | -

Subsystem: Pyruvate metabolism